One subsystem of AGORA2 Herbaspirillum huttiense subsp putei IAM 15032, a genome-scale metabolic model of Herbaspirillum huttiense subsp putei IAM 15032, version 2.01: 18 reactions and 9 genes.
Reactions are grouped by the subsystem they have in other AGORA2 strains.

- ATP + Erythritol -> ADP + D-Erythritol 1-phosphate + H+ in the cytoplasm. Erythritol kinase, no gene assigned.
- D-Erythritol 1-phosphate + NADP+ <-> D-Erythrulose 1-phosphate + H+ + NADPH in the cytoplasm. D-erythritol 1-phosphate dehydrogenase, no gene assigned.
- D-Erythrulose 1-phosphate <-> L-Erythrulose 1-phosphate in the cytoplasm. D-erythrulose 1-phosphate 3-epimerase, no gene assigned.
- L-Erythrulose 1-phosphate <-> D-Erythrulose 4-phosphate in the cytoplasm. L-erythrulose 1-phosphate isomerase, no gene assigned.
- L-Erythrulose 1-phosphate <-> D-Erythrose 4-phosphate in the cytoplasm. D-erythrulose 4-phosphate isomerase, no gene assigned.
- D-Fructose 1-phosphate <-> Dihydroxyacetone phosphate + D-Glyceraldehyde in the cytoplasm. D-Fructose 1-Phosphate D-Glyceraldehyde-3-Phosphate-Lyase (EC 4.1.2.13), encoded by Herbaspirillum_huttiense_subsp_putei_IAM_15032__.RAST.CDS.1432. Rhea 30854; KEGG R02568; MetaNetX MNXR99460.
- L-Fuculose 1-phosphate <-> Dihydroxyacetone phosphate + (S)-lactaldehyde in the cytoplasm. L-fuculose 1-phosphate aldolase (EC 4.1.2.17), no gene assigned. MetaNetX MNXR82812.
- L-fucose <-> L-fuculose in the cytoplasm. L-fucose isomerase (EC 5.3.1.25), no gene assigned. MetaNetX MNXR2192.
- ATP + L-fuculose -> ADP + L-Fuculose 1-phosphate + H+ in the cytoplasm. L-fuculokinase (EC 2.7.1.51), no gene assigned. MetaNetX MNXR2193.
- ATP + D-Mannose -> ADP + H+ + D-Mannose 6-phosphate in the cytoplasm. Hexokinase (D-Mannose:ATP) (EC 2.7.1.1, 2.7.1.7), no gene assigned. Rhea 11031; KEGG R01326; MetaNetX MNXR95795.
- D-Mannose 6-phosphate <-> D-Fructose 6-phosphate in the cytoplasm. Mannose-6-Phosphate Isomerase (EC 5.3.1.8), encoded by Herbaspirillum_huttiense_subsp_putei_IAM_15032__.RAST.CDS.1896. KEGG R01819; MetaNetX MNXR101382.
- D-Mannitol 1-phosphate + NAD+ <-> D-Fructose 6-phosphate + H+ + NADH in the cytoplasm. mannitol-1-phosphate 5-dehydrogenase (EC 1.1.1.17), no gene assigned. MetaNetX MNXR83262.
- D-Mannose 1-phosphate <-> D-Mannose 6-phosphate in the cytoplasm. Phosphomannomutase (EC 5.4.2.8), encoded by Herbaspirillum_huttiense_subsp_putei_IAM_15032__.RAST.CDS.1596. Rhea 11143; KEGG R01818; MetaNetX MNXR101729.
- GTP + H+ + D-Mannose 1-phosphate -> GDP-alpha-D-mannose(2-) + Diphosphate in the cytoplasm. mannose-1-phosphate guanylyltransferase (EC 2.7.7.13), encoded by Herbaspirillum_huttiense_subsp_putei_IAM_15032__.RAST.CDS.5080 or Herbaspirillum_huttiense_subsp_putei_IAM_15032__.RAST.CDS.1001. Rhea 15232; KEGG R00885; MetaNetX MNXR101375.
- GDP-alpha-D-mannose(2-) -> GDP-4-dehydro-6-deoxy-alpha-D-mannose(2-) + H2O in the cytoplasm. GDP-D-Mannose Dehydratase (EC 4.2.1.47), encoded by Herbaspirillum_huttiense_subsp_putei_IAM_15032__.RAST.CDS.1618 or Herbaspirillum_huttiense_subsp_putei_IAM_15032__.RAST.CDS.1619. Rhea 23823; KEGG R00888; MetaNetX MNXR100377.
- GDP + H+ + D-Mannose 1-phosphate -> GDP-alpha-D-mannose(2-) + phosphate in the cytoplasm. Mannose-1-Phosphate Guanylyltransferase (GDP) (EC 2.7.7.22), encoded by Herbaspirillum_huttiense_subsp_putei_IAM_15032__.RAST.CDS.1000. Rhea 12908; KEGG R00883; MetaNetX MNXR101376.
- NAD+ + D-glucitol -> D-Fructose + H+ + NADH in the cytoplasm. D-Sorbitol Dehydrogenase (D-Fructose Producing) (EC 1.1.1.14, 1.1.1.15), no gene assigned. KEGG R00875; MetaNetX MNXR104283.
- ATP + D-Fructose -> ADP + D-Fructose 6-phosphate + H+ in the cytoplasm. Hexokinase (D-Fructose:ATP) (EC 2.7.1.1, 2.7.1.4), encoded by Herbaspirillum_huttiense_subsp_putei_IAM_15032__.RAST.CDS.1558. KEGG R00867; MetaNetX MNXR100614.

Genes: Herbaspirillum_huttiense_subsp_putei_IAM_15032__.RAST.CDS.1432, Herbaspirillum_huttiense_subsp_putei_IAM_15032__.RAST.CDS.1618, Herbaspirillum_huttiense_subsp_putei_IAM_15032__.RAST.CDS.1619, Herbaspirillum_huttiense_subsp_putei_IAM_15032__.RAST.CDS.1558, Herbaspirillum_huttiense_subsp_putei_IAM_15032__.RAST.CDS.5080, Herbaspirillum_huttiense_subsp_putei_IAM_15032__.RAST.CDS.1001, Herbaspirillum_huttiense_subsp_putei_IAM_15032__.RAST.CDS.1000, Herbaspirillum_huttiense_subsp_putei_IAM_15032__.RAST.CDS.1896, Herbaspirillum_huttiense_subsp_putei_IAM_15032__.RAST.CDS.1596

Subsystem: Fructose and mannose metabolism